Naumovozyma_castellii (Yeast-Species-GEMs, models), a genome-scale metabolic model of Naumovozyma castellii: subsystems with one or two reactions

- ATP + bicarbonate + urea => ADP + H+ + phosphate + urea-1-carboxylic acid in the cytoplasm. urea carboxylase (EC 3.5.1.54, 6.3.4.6), encoded by G0VBI6_NAUCC.
- 3 H+ + H2O + urea-1-carboxylic acid => 2 ammonium + 2 CO2 in the cytoplasm. allophanate hydrolase (EC 3.5.1.54, 6.3.4.6), encoded by G0VBI6_NAUCC.
Subsystem: Atrazine degradation

- beta-D-mannosyldiacetylchitobiosyldiphosphodolichol + GDP-alpha-D-mannose => alpha-D-mannosyl-beta-D-mannosyldiacetylchitobiosyldiphosphodolichol + GDP + H+ in the Golgi. alpha 1,2-mannosyltransferase (EC 2.4.1.-), encoded by G0VBJ9_NAUCC or G0VBI5_NAUCC or G0VAG9_NAUCC or G0VA37_NAUCC or G0VBH9_NAUCC or G0V9T4_NAUCC or G0VHF3_NAUCC.
- GDP-alpha-D-mannose + N,N'-diacetylchitobiosyldiphosphodolichol => beta-D-mannosyldiacetylchitobiosyldiphosphodolichol + GDP in the cytoplasm. beta-1,4 mannosyltransferase (EC 2.4.1.142), encoded by G0VJU6_NAUCC.
Subsystem: Various types of N-glycan biosynthesis

- beta-D-mannosyldiacetylchitobiosyldiphosphodolichol + GDP-alpha-D-mannose => alpha-D-mannosyl-beta-D-mannosyldiacetylchitobiosyldiphosphodolichol + GDP + H+ in the Golgi. alpha 1,2-mannosyltransferase (EC 2.4.1.-), encoded by G0VBJ9_NAUCC or G0VBI5_NAUCC or G0VAG9_NAUCC or G0VA37_NAUCC or G0VBH9_NAUCC or G0V9T4_NAUCC or G0VHF3_NAUCC.
- dolichyl D-mannosyl phosphate => dolichyl phosphate + H+ + mannan in the endoplasmic reticulum. dolichyl-phosphate-mannose--protein mannosyltransferase (EC 2.4.1.109), encoded by (G0VGM9_NAUCC and G0V9Q3_NAUCC) or (NCAS0I00420 and G0V9Q3_NAUCC) or (G0V736_NAUCC and G0V9Q3_NAUCC) or G0VGM9_NAUCC or NCAS0I00420 or G0V9Q3_NAUCC or G0V736_NAUCC or G0VL16_NAUCC.
Subsystem: Other types of O-glycan biosynthesis

- dolichyl D-mannosyl phosphate => dolichyl phosphate + H+ + mannan in the endoplasmic reticulum. dolichyl-phosphate-mannose--protein mannosyltransferase (EC 2.4.1.109), encoded by (G0VGM9_NAUCC and G0V9Q3_NAUCC) or (NCAS0I00420 and G0V9Q3_NAUCC) or (G0V736_NAUCC and G0V9Q3_NAUCC) or G0VGM9_NAUCC or NCAS0I00420 or G0V9Q3_NAUCC or G0V736_NAUCC or G0VL16_NAUCC.
Subsystem: Mannose type O-glycan biosynthesis

- ATP + L-glutamate => ADP + L-gamma-glutamyl phosphate in the cytoplasm. glutamate 5-kinase (EC 2.7.2.11), encoded by NCAS0A01340 or G0VGY0_NAUCC.
- H+ + L-gamma-glutamyl phosphate + NADPH => L-glutamic 5-semialdehyde + NADP(+) + phosphate in the cytoplasm. glutamate-5-semialdehyde dehydrogenase (EC 1.2.1.41), encoded by G0VJM7_NAUCC.
Subsystem: Carbapenem biosynthesis

- hydrogen peroxide + TRX1 => 2 H2O + TRX1 disulphide in the peroxisome. hydrogen peroxide reductase (thioredoxin) (EC 1.11.1.15), encoded by G0V745_NAUCC and G0VCW9_NAUCC.
Subsystem: Sulfur relay system

- H+ + NADH + oxygen + squalene => (S)-2,3-epoxysqualene + H2O + NAD in the endoplasmic reticulum. squalene epoxidase (NAD) (EC 1.14.14.17), encoded by G0V703_NAUCC.
- H+ + NADPH + oxygen + squalene => (S)-2,3-epoxysqualene + H2O + NADP(+) in the endoplasmic reticulum. squalene epoxidase (NADP) (EC 1.14.14.17), encoded by G0V703_NAUCC.
Subsystem: Sesquiterpenoid and triterpenoid biosynthesis